Polypeptide chain elongation in Phocaeicola sartorii

Class: Protein biosynthesis. Proteins placed by automatic annotation (unreviewed entries).

Other members. Genes: efp (C802_00992, R9IBV3)
